Urea cycle in Colletotrichum sublineola

Class: Nitrogen metabolism. Proteins placed by automatic annotation (unreviewed entries).

Sub-pathway: L-ornithine and urea from L-arginine
Step 1 of 1: arginase (EC 3.5.3.1). Genes: CSUB01_09628 (A0A066XW88)
  L-arginine + H2O = urea + L-ornithine [RHEA:20569]
